Multi-process regulation > phosphatidylinositol and inositol phosphate system > degradation > 5-phosphatase activities > type-II inositol-polyphosphate 5-phosphatase
Actinidia chinensis, MapMan bin assignment (PLAZA 5.0)

Identifier: 27.5.2.4.2
Parent bin: Multi-process regulation > phosphatidylinositol and inositol phosphate system > degradation > 5-phosphatase activities

Genes assigned to this bin (2):
- Actinidia18401
- Actinidia19652
